Pathway: Exopolysaccharide biosynthesis - Desulfosporosinus orientis
KEGG pathway dor00543
Organism: Desulfosporosinus orientis (Prokaryotes > Bacteria > Clostridia > Desulfosporosinus)
Projected from a reference pathway through KEGG orthologs, so not all of it need apply to this organism.
Class: Metabolism > Glycan biosynthesis and metabolism

[Genes]
Desor_3631: UDP-N-acetylmuramyl pentapeptide phosphotransferase/UDP-N-acetylglucosamine-1-phosphate transferase [K02851; EC 2.7.8.33, 2.7.8.35]
Desor_0016: putative membrane protein involved in D-alanine export [K19294]
Desor_0224: serine O-acetyltransferase [K00640; EC 2.3.1.30]
Desor_0344: acetyltransferase, fucose-4-O-acetylase [K13663; EC 2.3.1.-]
